SELP
Organism: Macaca mulatta

Receptors in cell-cell communication lists:
- ICAM1 (Intercellular adhesion molecule 1): listed by ConnectomeDB2025; inferred from the human pair; PMID 14507735